# Ribosome - Alkalihalophilus pseudofirmus
KEGG pathway bpf03010
Organism: Alkalihalophilus pseudofirmus (Prokaryotes > Bacteria > Bacilli > Alkalihalophilus)
The steps and any description are KEGG's general ones. This genome's genes are matched to them by orthology.
Class: Genetic Information Processing > Translation

[Genes]
- rplA (BpOF4_08490): large subunit ribosomal protein L1 [K02863]
- rplJ (BpOF4_08495): large subunit ribosomal protein L10 [K02864]
- rplK (BpOF4_08485): large subunit ribosomal protein L11 [K02867]
- rplM (BpOF4_08720): large subunit ribosomal protein L13 [K02871]
- rplN (BpOF4_08600): large subunit ribosomal protein L14 [K02874]
- rplO (BpOF4_08645): large subunit ribosomal protein L15 [K02876]
- rplP (BpOF4_08585): large subunit ribosomal protein L16 [K02878]
- rplQ (BpOF4_08695): large subunit ribosomal protein L17 [K02879]
- rplR (BpOF4_08630): large subunit ribosomal protein L18 [K02881]
- rplS (BpOF4_00290): large subunit ribosomal protein L19 [K02884]
- rplT (BpOF4_03255): large subunit ribosomal protein L20 [K02887]
- rplU (BpOF4_02735): large subunit ribosomal protein L21 [K02888]
- rplV (BpOF4_08575): large subunit ribosomal protein L22 [K02890]
- rplW (BpOF4_08560): large subunit ribosomal protein L23 [K02892]
- rplX (BpOF4_08605): large subunit ribosomal protein L24 [K02895]
- ctc (BpOF4_08230): large subunit ribosomal protein L25 [K02897]
- rpmA (BpOF4_02725): large subunit ribosomal protein L27 [K02899]
- rpmB (BpOF4_00405): large subunit ribosomal protein L28 [K02902]
- rpmC (BpOF4_08590): large subunit ribosomal protein L29 [K02904]
- rplC (BpOF4_08550): large subunit ribosomal protein L3 [K02906]
- rpmD (BpOF4_08640): large subunit ribosomal protein L30 [K02907]
- rpmF (BpOF4_00765): large subunit ribosomal protein L32 [K02911]
- rpmG (BpOF4_08470): large subunit ribosomal protein L33 [K02913]
- rpmG (BpOF4_13940): large subunit ribosomal protein L33 [K02913]
- rpmH (BpOF4_07950): large subunit ribosomal protein L34 [K02914]
- rpmI (BpOF4_03260): large subunit ribosomal protein L35 [K02916]
- rpmJ (BpOF4_08675): large subunit ribosomal protein L36 [K02919]
- rplD (BpOF4_08555): large subunit ribosomal protein L4 [K02926]
- rplE (BpOF4_08610): large subunit ribosomal protein L5 [K02931]
- rplF (BpOF4_08625): large subunit ribosomal protein L6 [K02933]
- rplI (BpOF4_07845): large subunit ribosomal protein L9 [K02939]
- rpsJ (BpOF4_08545): small subunit ribosomal protein S10 [K02946]
- rpsK (BpOF4_08685): small subunit ribosomal protein S11 [K02948]
- rpsL (BpOF4_08525): small subunit ribosomal protein S12 [K02950]
- rpsM (BpOF4_08680): small subunit ribosomal protein S13 [K02952]
- rpsN (BpOF4_06230): small subunit ribosomal protein S14 [K02954]
- rpsN (BpOF4_08615): small subunit ribosomal protein S14 [K02954]
- rpsO (BpOF4_19705): small subunit ribosomal protein S15 [K02956]
- rpsP (BpOF4_00315): small subunit ribosomal protein S16 [K02959]
- rpsQ (BpOF4_08595): small subunit ribosomal protein S17 [K02961]
- rpsR (BpOF4_07860): small subunit ribosomal protein S18 [K02963]
- rpsS (BpOF4_08570): small subunit ribosomal protein S19 [K02965]
- rpsB (BpOF4_00045): small subunit ribosomal protein S2 [K02967]
- rpsT (BpOF4_13305): small subunit ribosomal protein S20 [K02968]
- rpsU (BpOF4_13620): small subunit ribosomal protein S21 [K02970]
- rpsC (BpOF4_08580): small subunit ribosomal protein S3 [K02982]
- rpsD (BpOF4_03595): small subunit ribosomal protein S4 [K02986]
- rpsE (BpOF4_08635): small subunit ribosomal protein S5 [K02988]
- rpsF (BpOF4_07870): small subunit ribosomal protein S6 [K02990]
- rpsG (BpOF4_08530): small subunit ribosomal protein S7 [K02992]
- rpsH (BpOF4_08620): small subunit ribosomal protein S8 [K02994]
- rpsI (BpOF4_08725): small subunit ribosomal protein S9 [K02996]
- ybxF (BpOF4_08520): large subunit ribosomal protein L7A [K07590]
